Protein lipoylation via endogenous pathway in Rufibacter tibetensis

Class: Protein modification. Proteins placed by automatic annotation (unreviewed entries).

Sub-pathway: protein N(6)-(lipoyl)lysine from octanoyl-[acyl-carrier-protein]
Step 1 of 2: lipoyl(octanoyl) transferase (EC 2.3.1.181). Genes: lipB (DC20_09615, A0A0P0CRV9)
  octanoyl-[ACP] + L-lysyl-[protein] = N(6)-octanoyl-L-lysyl-[protein] + holo-[ACP] + H(+) [RHEA:17665]
Step 2 of 2: lipoyl synthase (EC 2.8.1.8). Genes: lipA (DC20_09860, A0A0P0D2M2)
  [[Fe-S] cluster scaffold protein carrying a second [4Fe-4S](2+) cluster] + N(6)-octanoyl-L-lysyl-[protein] + 2 oxidized [2Fe-2S]-[ferredoxin] + 2 S-adenosyl-L-methionine + 4 H(+) = [[Fe-S] cluster scaffold protein] + N(6)-[(R)-dihydrolipoyl]-L-lysyl-[protein] + 4 Fe(3+) + 2 hydrogen sulfide + 2 5'-deoxyadenosine + 2 L-methionine + 2 reduced [2Fe-2S]-[ferredoxin] [RHEA:16585]
